Carbohydrate-active enzymes of one genome, by CAZy family (JGI protein ids).
Glycoside Hydrolases (GH) in 279 proteins; GlycosylTransferases (GT) in 101 proteins; Polysaccharide Lyases (PL) in 10 proteins; Carbohydrate Esterases (CE) in 17 proteins; Auxiliary Activitys (AA) in 34 proteins; Carbohydrate-Binding Modules (CBM) in 61 proteins

GH1 (3): 5420; 9138; 6997
GH2 (10): 8198; 399; 9602; 10571; 63; 7907; 1898; 5300; 5520; 6346
GH3 (15): 118; 1476; 6038; 6044; 4042; 8121; 106; 117; 5996; 4561; 5724; 6519; 4336; 4027; 4580
GH5 (7): 3522; 2810; 684; 9119; 389; 2702; 4991
GH5+CBM1 (2): 1529; 2222
GH7+CBM1 (2): 4359; 718
GH10 (3): 6196; 6493; 10134
GH11 (3): 8577; 3390; 4942
GH11+CBM1 (1): 6010
GH12 (3): 1140; 8215; 3463
GH13 (6): 6782; 1486; 2581; 7723; 61; 1485
GH13+GH133 (1): 3157
GH15 (1): 4673
GH15+CBM20 (2): 7666; 80
GH16 (16): 4254; 7291; 7031; 5217; 2892; 6458; 8540; 6833; 10842; 3988; 5611; 4485; 885; 9718; 8576; 6429
GH17 (6): 4630; 6138; 6527; 270; 7737; 6468
GH18 (18): 2027; 2710; 6925; 2843; 6724; 7048; 8166; 7606; 10762; 4026; 7178; 6947; 8584; 4143; 7621; 5555; 1625; 1029
GH18+CBM1 (3): 6438; 8001; 8590
GH18+CBM50 (1): 10271
GH20 (3): 4334; 9977; 6807
GH23 (1): 4363
GH25 (1): 9550
GH27 (9): 449; 7958; 2849; 7961; 476; 62; 6675; 8604; 3294
GH28 (6): 8578; 8153; 121; 8613; 9588; 3526
GH30 (5): 1246; 709; 3434; 1718; 446
GH31 (7): 71; 2840; 3774; 8200; 8596; 10761; 9579
GH32 (1): 4759
GH32+CBM38+GH32 (1): 4806
GH35 (1): 1452
GH36 (2): 10723; 415
GH37 (2): 6402; 1148
GH38 (1): 5171
GH39 (1): 72
GH39+GH127 (1): 3505
GH43 (1): 5299
GH43+CBM35 (1): 2852
GH43+CBM6 (1): 9613
GH43+CBM66 (1): 9849
GH43+CBM91 (2): 5999; 9195
GH45 (1): 434
GH45+CBM1 (1): 3859
GH47 (8): 936; 7277; 401; 5586; 3666; 6962; 2422; 1106
GH51 (1): 10775
GH54+CBM42 (2): 6486; 9547
GH55 (8): 397; 3726; 8704; 7032; 4533; 82; 2993; 8682
GH62 (1): 230
GH62+CBM1 (1): 7413
GH63 (1): 10599
GH64 (3): 8541; 4962; 6582
GH65 (2): 9445; 3537
GH67 (2): 3488; 7110
GH71 (3): 1678; 9280; 2039
GH71+CBM24+CBM24 (2): 6487; 6015
GH72 (3): 9876; 7777; 5760
GH72+CBM43 (2): 474; 366
GH74+CBM1 (1): 9595
GH75 (5): 4352; 6274; 3855; 6514; 10086
GH76 (7): 9844; 7295; 2908; 3342; 2049; 9575; 6839
GH76+CBM13 (1): 95
GH78 (2): 6052; 4381
GH79 (3): 10149; 6990; 8320
GH81 (1): 3913
GH81+CBM92 (1): 8650
GH88 (2): 8600; 2847
GH89 (1): 561
GH92 (8): 6994; 2085; 4586; 9200; 6540; 880; 4327; 3117
GH93 (3): 4791; 2051; 3878
GH95 (4): 6558; 7863; 460; 3356
GH105 (1): 10153
GH114 (1): 2125
GH115 (1): 3909
GH125 (2): 10023; 736
GH128 (5): 4284; 92; 390; 7628; 8486
GH132 (2): 9350; 5260
GH134 (1): 433
GH142+CBMnc (1): 4767
GH152 (1): 1743
GH154 (2): 10587; 8601
GH184 (1): 8316
GH195 (3): 6054; 4342; 159
GHnc (13): 3431; 3848; 7556; 1519; 5538; 12; 3885; 8612; 10138; 9596; 6023; 9887; 753
GT1 (9): 10161; 1712; 4097; 6813; 1537; 9181; 6444; 6314; 9676
GT2 (13): 1992; 750; 3646; 8213; 8931; 845; 1424; 844; 7909; 9915; 9758; 5698; 3791
GT3 (1): 2961
GT4 (5): 9667; 6281; 7813; 2193; 8178
GT4+GH13 (1): 553
GT8 (4): 6611; 5048; 7481; 9798
GT15 (3): 3077; 1212; 7160
GT17 (1): 1150
GT20 (5): 9501; 3243; 267; 9313; 9707
GT21 (1): 8377
GT22 (4): 7721; 10433; 3248; 7356
GT24 (1): 1808
GT31 (3): 10117; 6874; 10030
GT32 (8): 10294; 351; 2984; 7477; 7583; 1240; 1239; 3685
GT33 (1): 8729
GT34 (2): 7543; 10843
GT35 (1): 8714
GT39 (3): 2427; 622; 6733
GT41 (1): 5018
GT48 (1): 1809
GT50 (1): 343
GT57 (2): 8962; 10940
GT58 (1): 3069
GT59 (1): 3107
GT62 (3): 5200; 1430; 9889
GT64 (2): 9515; 2985
GT66 (1): 2652
GT69 (4): 7423; 10643; 5978; 2428
GT71 (1): 7407
GT76 (1): 6966
GT90 (7): 1559; 6483; 4156; 3027; 10575; 9560; 9302
GTnc (9): 8930; 8982; 4091; 2593; 8774; 7290; 6324; 9191; 5443
PL1 (2): 126; 7108
PL7 (3): 7037; 6515; 1136
PL8 (1): 6278
PL20 (2): 7663; 3432
PL38 (2): 4220; 8603
CE1+CBM1 (1): 1264
CE4 (1): 5368
CE5 (4): 1914; 8687; 6197; 4956
CE5+CBM1 (1): 4511
CE8 (1): 9509
CE9 (2): 549; 4041
CE16 (3): 8707; 8668; 964
CEnc (1): 4667
AA1 (9): 10389; 4761; 10768; 7506; 2591; 6452; 4218; 2034; 3494
AA2 (1): 7744
AA3 (15): 10163; 1156; 9494; 10270; 7436; 8625; 7395; 2983; 469; 4351; 9086; 10297; 6437; 8440; 6120
AA5 (1): 2507
AA6 (1): 1567
AA9 (2): 1116; 7915
AA9+CBM1 (1): 5998
AA11 (2): 8313; 2045
AA14 (2): 6018; 5667
CBM1 (1): 5997
CBM1+CE15 (1): 3433
CBM1+GH5 (2): 2223; 10146
CBM1+GH6 (1): 10154
CBM18+CBM18+GH18 (3): 9937; 2270; 4830
CBM18+CE4+CBM18 (1): 4349
CBM18+CE4+CBM18+CBM18 (1): 3790
CBM18+GH16 (1): 1173
CBM18+GHnc (1): 7042
CBM21 (1): 3826
CBM48 (1): 7142
CBM48+GH13 (1): 8919
CBM50 (2): 1359; 9094
CBM50+CBM18 (1): 4829
CBM50+CBM50 (2): 2269; 2044
CBM50+CBM50+CBM18+GH18 (1): 5872
CBM50+CBM50+CBM50 (1): 9935
CBM50+CBM50+CBM50+CBM18+GH18 (1): 140
CBM50+CBM50+CBM66+CBM66 (1): 136
CBMnc (1): 6455

This is Trichoderma gamsii T6085 (Trigam1).